Organism: Myroides albus. Proteins placed by automatic annotation (unreviewed entries).

Other members. Genes: GJV76_09520 (A0A6I3LQW3)

Pathway: dimethylallyl diphosphate biosynthesis (isoprenoid biosynthesis) in Myroides albus.
